Organism: Solanum lycopersicum
Source: MapMan bin assignment (MapMan store resource 539)

Genes assigned to this bin (1):
- Solyc11g073220

MapMan bin: DNA damage response > homologous recombination repair (HR) > single-strand annealing (SSA) pathway > protein factor (RAD51D)
Identifier: 14.3.6.2
Parent bin: DNA damage response > homologous recombination repair (HR) > single-strand annealing (SSA) pathway
